EMBL GEMs Halobacillus mangrovi KTB 131: Fatty acid activation
Organism: Halobacillus mangrovi KTB 131
3 reactions and 4 genes.
The model file names no subsystems; reactions are grouped by the subsystem or pathway that their identifiers have in BiGG, VMH, KEGG or MetaCyc, so a group may be only a fragment of its pathway.

reaction | equation | compartment | EC | gene rule | PMID
FACOAL160: Fatty acid  CoA ligase  hexadecanoate | ATP + CoA + Hexadecanoate (n-C16:0) -> AMP + Palmitoyl-CoA (n-C16:0CoA) + Diphosphate | cytosol | 6.2.1.3 | WP_085029335.1 or WP_085029829.1 or WP_085029837.1 or WP_085030538.1 | -
FACOAL161: Fatty acid  CoA ligase  hexadecenoate | ATP + CoA + Hexadecenoate (n-C16:1) -> AMP + Hexadecenoyl-CoA (n-C16:1CoA) + Diphosphate | cytosol | - | WP_085029335.1 or WP_085029829.1 or WP_085029837.1 or WP_085030538.1 | -
FACOAL181: Fatty acid  CoA ligase  octadecenoate | ATP + CoA + Octadecenoate (n-C18:1) -> AMP + Octadecenoyl-CoA (n-C18:1CoA) + Diphosphate | cytosol | - | WP_085029335.1 or WP_085029829.1 or WP_085029837.1 or WP_085030538.1 | -

Genes: WP_085029335.1, WP_085029829.1, WP_085029837.1, WP_085030538.1